S-adenosyl-L-methionine biosynthesis in Antarctobacter aquimaris

Class: Amino-acid biosynthesis. Proteins placed by automatic annotation (unreviewed entries).

Sub-pathway: S-adenosyl-L-methionine from L-methionine
Step 1 of 1: methionine adenosyltransferase (EC 2.5.1.6). Genes: metK (MAA8898_02286, A0A238KDH6)
  L-methionine + ATP + H2O = S-adenosyl-L-methionine + phosphate + diphosphate [RHEA:21080]
